Organism: Baekduia soli BR7-21, genome GCF_007970665.1 (Actinomycetota); 12 of 21 orthologous groups of one pathway present.

- SUI1, Translation initiation factor 1 (eIF-1/SUI1) (COG0023): FSW04_RS14745 (WP_146920540.1, 112 aa)
- TufA, Translation elongation factor EF-Tu, a GTPase (COG0050): FSW04_RS23760 (WP_146922788.1, 394 aa)
- Pth, Peptidyl-tRNA hydrolase (COG0193; EC 3.1.1.29): FSW04_RS07855 (WP_146918022.1, 195 aa)
  an N-acyl-L-alpha-aminoacyl-tRNA + H2O = an N-acyl-L-amino acid + a tRNA + H(+)
- PrfA, Protein chain release factor RF1 (COG0216): FSW04_RS09085 (WP_146918478.1, 347 aa)
- Efp, Translation elongation factor P (EF-P)/translation initiation factor 5A (eIF-5A) (COG0231): FSW04_RS17885 (WP_146921626.1, 185 aa)
- Tsf, Translation elongation factor EF-Ts (COG0264): FSW04_RS17065 (WP_146921410.1, 201 aa)
- InfA, Translation initiation factor IF-1 (COG0361): FSW04_RS03390 (WP_146916257.1, 72 aa), FSW04_RS09505 (WP_027006585.1, 73 aa)
- FusA, Translation elongation factor EF-G, a GTPase (COG0480): FSW04_RS14695 (WP_146920521.1, 694 aa), FSW04_RS23765 (WP_146922790.1, 699 aa)
- InfB, Translation initiation factor IF-2, a GTPase (COG0532): FSW04_RS16000 (WP_146921008.1, 1024 aa)
- PrfB, Protein chain release factor PrfB (COG1186): FSW04_RS08625 (WP_146918312.1, 137 aa), FSW04_RS09295 (WP_146918560.1, 366 aa)
- eRF1, Peptide chain release factor 1 (eRF1) (COG1503): FSW04_RS09305 (WP_146918564.1, 381 aa)
- SelB, Selenocysteine-specific translation elongation factor SelB (COG3276): FSW04_RS18275 (WP_228430555.1, 501 aa)
Not found in this genome: InfC (COG0290), SUI2 (COG1093), GCD2 (COG1184), GCD7 (COG1601), TIF6 (COG1976), EFB1 (COG2092), PrfC (COG4108), TEF1 (COG5256), GCD11 (COG5257)

Pathway or system: Translation factors.
